Pathway: Carbapenem biosynthesis - Pseudoxanthomonas winnipegensis
KEGG pathway pwi00332
Organism: Pseudoxanthomonas winnipegensis (Prokaryotes > Bacteria > other Gammaproteobacteria > Pseudoxanthomonas)
The steps and any description are KEGG's general ones. This genome's genes are matched to them by orthology.
Class: Metabolism > Biosynthesis of other secondary metabolites

Carbapenems are broad-spectrum beta-lactam antibiotics, which are often considered as the antibiotics of last resort. A naturally occurring carbapenem, thienamycin, was first discovered in Streptomyces cattleya. This diagram shows how a simple carbapenem, carbapenem-3-carboxylate, is synthesized from malonyl-CoA and pyrroline-5-carboxylate. For structurally complex carbapenems, such as thienamycin, olivanic acid, epi-thienamycin and carbapenems of the OA-6129 group, uncertainty remains about the mechanism and timing for the inversion of the C-5 carbapenam bridgehead, the desaturation of the C-2/C-3 bond and the attachment of the C-2 and C-6 side chains.

Reactions
  L-Glutamate => L-Glutamyl 5-phosphate. ATP + L-Glutamate <=> ADP + L-Glutamyl 5-phosphate (R00239, EC 2.7.2.11). Catalysed by glutamate 5-kinase: proB (MWN52_11070).
  L-Glutamyl 5-phosphate => L-Glutamate 5-semialdehyde. L-Glutamate 5-semialdehyde + Orthophosphate + NADP+ <=> L-Glutamyl 5-phosphate + NADPH + H+ (R03313, EC 1.2.1.41). Catalysed by glutamate-5-semialdehyde dehydrogenase: MWN52_11065.
